Organism: Mycolicibacterium brisbanense. Proteins placed by automatic annotation (unreviewed entries).

Sub-pathway: UDP from UMP (UMPK route)
Step 1 of 1: UMP kinase (EC 2.7.4.22). Genes: pyrH (RMCB_2010, A0A100VXR7)
  UMP + ATP = UDP + ADP [RHEA:24400]

Sub-pathway: CTP from UDP
Step 2 of 2: CTP synthase (glutamine hydrolyzing) (EC 6.3.4.2). Genes: pyrG (RMCB_0433, A0A100VUI7)
  UTP + L-glutamine + ATP + H2O = CTP + L-glutamate + ADP + phosphate + 2 H(+) [RHEA:26426]
  L-glutamine + H2O = L-glutamate + NH4(+) [RHEA:15889]
  UTP + NH4(+) + ATP = CTP + ADP + phosphate + 2 H(+) [RHEA:16597]

Pathway: CTP biosynthesis via de novo pathway (pyrimidine metabolism) in Mycolicibacterium brisbanense.
